Organism: Allostella humosa. Proteins placed by automatic annotation (unreviewed entries).

Sub-pathway: AMP from ADP
Step 1 of 1: adenylate kinase (EC 2.7.4.3). Genes: adk (EDC65_2326, A0A3N1MH86)
  AMP + ATP = 2 ADP [RHEA:12973]

Sub-pathway: AMP from adenine
Step 1 of 1: adenine phosphoribosyltransferase (EC 2.4.2.7). Genes: apt (EDC65_4376, A0A3N1KWY5)
  AMP + diphosphate = 5-phospho-alpha-D-ribose 1-diphosphate + adenine [RHEA:16609]

Pathway: AMP biosynthesis via salvage pathway (purine metabolism) in Allostella humosa.
